Organism: Saccharum spontaneum
Source: MapMan bin assignment (PLAZA 5.0)

Genes assigned to this bin (2):
- Sspon.04G0021940-2C
- Sspon.04G0021940-1B

MapMan bin: Protein homeostasis > autophagy > nucleation complexes > regulatory kinase component VPS15
Identifier: 19.3.2.4
Parent bin: Protein homeostasis > autophagy > nucleation complexes
